Organism: Solanum lycopersicum
Source: MapMan bin assignment (MapMan store resource 539)

Genes assigned to this bin (1):
- LOC101251203 (ribokinase)

MapMan bin: Carbohydrate metabolism > ribose metabolism > ribokinase
Identifier: 3.8.1
Parent bin: Carbohydrate metabolism > ribose metabolism
